Clusters of the STRING functional association network
Organism: Streptomyces speibonae
Each line gives the genes, then the name.

GCA_000715605_01357 (Hypothetical protein); GCA_000715605_01358 (Hypothetical protein); GCA_000715605_01359 (Hypothetical protein); GCA_000715605_02939 (Hypothetical protein); GCA_000715605_02940 (Hypothetical protein); GCA_000715605_02945 (Hypothetical protein); GCA_000715605_02946 (Hypothetical protein); GCA_000715605_02947 (Hypothetical protein); GCA_000715605_02948 (Hypothetical protein); GCA_000715605_03934 (Hypothetical protein); GCA_000715605_03935 (Hypothetical protein); GCA_000715605_03936 (Hypothetical protein); GCA_000715605_04841 (Hypothetical protein); GCA_000715605_04842 (Hypothetical protein); GCA_000715605_04843 (Hypothetical protein); GCA_000715605_04844 (Hypothetical protein); GCA_000715605_04845 (Hypothetical protein); GCA_000715605_09377 (Putative 2-dehydropantoate 2-reductase); GCA_000715605_09378 (Hypothetical protein); GCA_000715605_09379 (Hypothetical protein); alkB (Alpha-ketoglutarate-dependent dioxygenase AlkB); GCA_000715605_09958 (Hypothetical protein); GCA_000715605_09959 (Hypothetical protein); GCA_000715605_09960 (Hypothetical protein); GCA_000715605_09967 (Hypothetical protein); GCA_000715605_09968 (Hypothetical protein) -> Mostly uncharacterized, incl. Cell cycle process, and SUKH-4 immunity protein
GCA_000715605_01357 (Hypothetical protein); GCA_000715605_01358 (Hypothetical protein); GCA_000715605_01359 (Hypothetical protein); GCA_000715605_03934 (Hypothetical protein); GCA_000715605_03935 (Hypothetical protein); GCA_000715605_03936 (Hypothetical protein); GCA_000715605_04844 (Hypothetical protein); GCA_000715605_09958 (Hypothetical protein); GCA_000715605_09959 (Hypothetical protein); GCA_000715605_09960 (Hypothetical protein); GCA_000715605_09967 (Hypothetical protein); GCA_000715605_09968 (Hypothetical protein) -> Mixed, incl. SUKH-4 immunity protein, and Cell cycle process
GCA_000715605_03934 (Hypothetical protein); GCA_000715605_03935 (Hypothetical protein); GCA_000715605_03936 (Hypothetical protein); GCA_000715605_04844 (Hypothetical protein); GCA_000715605_09967 (Hypothetical protein); GCA_000715605_09968 (Hypothetical protein) -> Mixed, incl. SUKH-4 immunity protein, and Cell cycle process
GCA_000715605_02945 (Hypothetical protein); GCA_000715605_02946 (Hypothetical protein); GCA_000715605_09377 (Putative 2-dehydropantoate 2-reductase); GCA_000715605_09378 (Hypothetical protein); GCA_000715605_09379 (Hypothetical protein); alkB (Alpha-ketoglutarate-dependent dioxygenase AlkB) -> Mixed, incl. Ketopantoate reductase PanE/ApbA, and 2OG-Fe(II) oxygenase superfamily
GCA_000715605_02551 (Hypothetical protein); GCA_000715605_02552 (Hypothetical protein); GCA_000715605_02553 (Hypothetical protein); GCA_000715605_02554 (Hypothetical protein); GCA_000715605_02555 (Hypothetical protein); rhsC_1 (Putative deoxyribonuclease RhsC) -> Mixed, incl. RHS Repeat, and Thylakoid
GCA_000715605_01437 (Hypothetical protein); GCA_000715605_01438 (Hypothetical protein); GCA_000715605_01439 (Hypothetical protein); GCA_000715605_01440 (Hypothetical protein); GCA_000715605_01441 (Hypothetical protein); GCA_000715605_01442 (Hypothetical protein); GCA_000715605_06614 (Hypothetical protein); GCA_000715605_07998 (Hypothetical protein); GCA_000715605_08644 (Hypothetical protein); GCA_000715605_08645 (Hypothetical protein); GCA_000715605_09291 (Hypothetical protein); GCA_000715605_09292 (Hypothetical protein); GCA_000715605_09293 (Hypothetical protein); GCA_000715605_09294 (Hypothetical protein); GCA_000715605_09295 (Hypothetical protein); GCA_000715605_09296 (Hypothetical protein); GCA_000715605_09298 (Hypothetical protein) -> Mostly uncharacterized, incl. SWIM zinc finger, and Helicase associated domain
GCA_000715605_06614 (Hypothetical protein); GCA_000715605_07998 (Hypothetical protein); GCA_000715605_08644 (Hypothetical protein); GCA_000715605_08645 (Hypothetical protein); GCA_000715605_09291 (Hypothetical protein); GCA_000715605_09292 (Hypothetical protein); GCA_000715605_09293 (Hypothetical protein); GCA_000715605_09294 (Hypothetical protein); GCA_000715605_09295 (Hypothetical protein); GCA_000715605_09296 (Hypothetical protein); GCA_000715605_09298 (Hypothetical protein) -> Mostly uncharacterized, incl. SWIM zinc finger, and Pentose phosphate pathway
GCA_000715605_06614 (Hypothetical protein); GCA_000715605_08644 (Hypothetical protein); GCA_000715605_08645 (Hypothetical protein); GCA_000715605_09295 (Hypothetical protein); GCA_000715605_09296 (Hypothetical protein); GCA_000715605_09298 (Hypothetical protein) -> Mostly uncharacterized, incl. SWIM zinc finger
GCA_000715605_01437 (Hypothetical protein); GCA_000715605_01438 (Hypothetical protein); GCA_000715605_01439 (Hypothetical protein); GCA_000715605_01440 (Hypothetical protein); GCA_000715605_01441 (Hypothetical protein); GCA_000715605_01442 (Hypothetical protein) -> Mixed, incl. Helicase associated domain, and DNA replication
GCA_000715605_00494 (Hypothetical protein); GCA_000715605_00495 (Hypothetical protein); GCA_000715605_00496 (Hypothetical protein); GCA_000715605_00497 (Hypothetical protein); GCA_000715605_00498 (Hypothetical protein) -> Mixed, incl. Alpha/beta hydrolase
GCA_000715605_02407 (Hypothetical protein); GCA_000715605_02408 (Hypothetical protein); GCA_000715605_02409 (Hypothetical protein); GCA_000715605_02410 (Hypothetical protein); GCA_000715605_02411 (Hypothetical protein); GCA_000715605_02779 (Hypothetical protein); GCA_000715605_04432 (Hypothetical protein); GCA_000715605_04433 (Hypothetical protein); GCA_000715605_04434 (Hypothetical protein); GCA_000715605_04435 (Hypothetical protein); GCA_000715605_04436 (Hypothetical protein); GCA_000715605_04437 (Hypothetical protein); GCA_000715605_04438 (Hypothetical protein); GCA_000715605_04439 (Hypothetical protein); GCA_000715605_04440 (Hypothetical protein); GCA_000715605_04441 (Hypothetical protein); GCA_000715605_04442 (Hypothetical protein); GCA_000715605_04443 (Hypothetical protein); GCA_000715605_04445 (Hypothetical protein); GCA_000715605_04446 (Hypothetical protein); GCA_000715605_04447 (Hypothetical protein); GCA_000715605_04448 (Hypothetical protein); GCA_000715605_04449 (Hypothetical protein); GCA_000715605_04450 (Hypothetical protein); GCA_000715605_04451 (Hypothetical protein); GCA_000715605_04452 (Hypothetical protein); GCA_000715605_04453 (Hypothetical protein); GCA_000715605_04454 (Hypothetical protein); GCA_000715605_04455 (Hypothetical protein); GCA_000715605_04456 (Hypothetical protein); GCA_000715605_04457 (Hypothetical protein) -> Mostly uncharacterized, incl. DNA replication, synthesis of RNA primer, and Viral latency
GCA_000715605_02410 (Hypothetical protein); GCA_000715605_02779 (Hypothetical protein); GCA_000715605_04435 (Hypothetical protein); GCA_000715605_04436 (Hypothetical protein); GCA_000715605_04437 (Hypothetical protein); GCA_000715605_04438 (Hypothetical protein); GCA_000715605_04439 (Hypothetical protein); GCA_000715605_04440 (Hypothetical protein); GCA_000715605_04441 (Hypothetical protein); GCA_000715605_04442 (Hypothetical protein); GCA_000715605_04443 (Hypothetical protein); GCA_000715605_04445 (Hypothetical protein); GCA_000715605_04446 (Hypothetical protein); GCA_000715605_04447 (Hypothetical protein); GCA_000715605_04448 (Hypothetical protein); GCA_000715605_04449 (Hypothetical protein); GCA_000715605_04450 (Hypothetical protein); GCA_000715605_04451 (Hypothetical protein); GCA_000715605_04452 (Hypothetical protein); GCA_000715605_04453 (Hypothetical protein); GCA_000715605_04454 (Hypothetical protein); GCA_000715605_04455 (Hypothetical protein); GCA_000715605_04456 (Hypothetical protein); GCA_000715605_04457 (Hypothetical protein) -> Mostly uncharacterized, incl. DNA replication, synthesis of RNA primer, and Helix-turn-helix domain
GCA_000715605_04435 (Hypothetical protein); GCA_000715605_04436 (Hypothetical protein); GCA_000715605_04437 (Hypothetical protein); GCA_000715605_04438 (Hypothetical protein); GCA_000715605_04439 (Hypothetical protein); GCA_000715605_04440 (Hypothetical protein); GCA_000715605_04441 (Hypothetical protein); GCA_000715605_04442 (Hypothetical protein); GCA_000715605_04445 (Hypothetical protein); GCA_000715605_04446 (Hypothetical protein); GCA_000715605_04447 (Hypothetical protein); GCA_000715605_04448 (Hypothetical protein); GCA_000715605_04449 (Hypothetical protein); GCA_000715605_04450 (Hypothetical protein); GCA_000715605_04451 (Hypothetical protein); GCA_000715605_04452 (Hypothetical protein) -> Mostly uncharacterized, incl. Helix-turn-helix domain
GCA_000715605_04436 (Hypothetical protein); GCA_000715605_04437 (Hypothetical protein); GCA_000715605_04438 (Hypothetical protein); GCA_000715605_04439 (Hypothetical protein); GCA_000715605_04440 (Hypothetical protein); GCA_000715605_04441 (Hypothetical protein); GCA_000715605_04442 (Hypothetical protein); GCA_000715605_04445 (Hypothetical protein); GCA_000715605_04446 (Hypothetical protein); GCA_000715605_04447 (Hypothetical protein); GCA_000715605_04448 (Hypothetical protein) -> Uncharacterized
GCA_000715605_04437 (Hypothetical protein); GCA_000715605_04438 (Hypothetical protein); GCA_000715605_04439 (Hypothetical protein); GCA_000715605_04440 (Hypothetical protein); GCA_000715605_04441 (Hypothetical protein); GCA_000715605_04442 (Hypothetical protein) -> Uncharacterized
ettA_1 (Energy-dependent translational throttle protein EttA); ksgA (Ribosomal RNA small subunit methyltransferase A); rpf_1 (Resuscitation-promoting factor Rpf); tatD (Putative metal-dependent hydrolase TatD); GCA_000715605_00463 (Hypothetical protein); GCA_000715605_00464 (Hypothetical protein) -> Mixed, incl. rRNA methyltransferase activity, and TatD related DNase
GCA_000715605_04453 (Hypothetical protein); GCA_000715605_04454 (Hypothetical protein); GCA_000715605_04455 (Hypothetical protein); GCA_000715605_04456 (Hypothetical protein); GCA_000715605_04457 (Hypothetical protein) -> Uncharacterized
GCA_000715605_06438 (Hypothetical protein); GCA_000715605_06439 (Hypothetical protein); GCA_000715605_06440 (Hypothetical protein); GCA_000715605_06441 (Hypothetical protein); GCA_000715605_06442 (Hypothetical protein) -> Uncharacterized
GCA_000715605_07133 (Hypothetical protein); GCA_000715605_07134 (Hypothetical protein); GCA_000715605_07135 (Hypothetical protein); GCA_000715605_07136 (Hypothetical protein); GCA_000715605_07137 (Hypothetical protein) -> Uncharacterized
GCA_000715605_07772 (Hypothetical protein); GCA_000715605_07773 (Hypothetical protein); GCA_000715605_07774 (Hypothetical protein); GCA_000715605_07775 (Hypothetical protein); GCA_000715605_07777 (Hypothetical protein); GCA_000715605_07779 (Hypothetical protein); GCA_000715605_07780 (Hypothetical protein) -> Mostly uncharacterized, incl. Chitin binding
GCA_000715605_07073 (Hypothetical protein); GCA_000715605_07074 (Hypothetical protein); GCA_000715605_07075 (Hypothetical protein); GCA_000715605_07076 (Hypothetical protein); GCA_000715605_07077 (Hypothetical protein) -> Mixed, incl. Sulfotransferase family
GCA_000715605_04928 (Hypothetical protein); GCA_000715605_04929 (Hypothetical protein); GCA_000715605_04930 (Hypothetical protein); GCA_000715605_04931 (Hypothetical protein); GCA_000715605_04932 (Hypothetical protein); GCA_000715605_04933 (Hypothetical protein) -> Uncharacterized
dtd (D-aminoacyl-tRNA deacylase); mnmA (tRNA-specific 2-thiouridylase MnmA); GCA_000715605_04562 (Hypothetical protein); GCA_000715605_05720 (Hypothetical protein); spoT (Guanosine-3',5'-bis(diphosphate) 3'-pyrophosphohydrolase) -> tRNA wobble uridine modification, and Guanosine tetraphosphate metabolic process
GCA_000715605_02098 (Hypothetical protein); GCA_000715605_02099 (Hypothetical protein); GCA_000715605_02100 (Hypothetical protein); GCA_000715605_02101 (Hypothetical protein); GCA_000715605_02102 (Hypothetical protein); GCA_000715605_02103 (Hypothetical protein) -> Uncharacterized
GCA_000715605_04017 (Hypothetical protein); GCA_000715605_04018 (Hypothetical protein); GCA_000715605_04019 (Hypothetical protein); GCA_000715605_04020 (Hypothetical protein); GCA_000715605_04021 (Hypothetical protein) -> Uncharacterized
gppA (Guanosine-5'-triphosphate,3'-diphosphate pyrophosphatase); GCA_000715605_00821 (Hypothetical protein); relA_1 (Bifunctional (p)ppGpp synthase/hydrolase RelA); relA_2 (Bifunctional (p)ppGpp synthase/hydrolase RelA); ppx (Exopolyphosphatase); GCA_000715605_09363 (Hypothetical protein) -> Ppx/GppA phosphatase family, and Guanosine tetraphosphate metabolic process
GCA_000715605_06214 (Hypothetical protein); GCA_000715605_06215 (Hypothetical protein); GCA_000715605_06216 (Hypothetical protein); GCA_000715605_06217 (Hypothetical protein); GCA_000715605_06218 (Hypothetical protein) -> Uncharacterized
GCA_000715605_05764 (Hypothetical protein); GCA_000715605_05765 (Hypothetical protein); GCA_000715605_05766 (Hypothetical protein); GCA_000715605_05767 (Hypothetical protein); GCA_000715605_05768 (Hypothetical protein) -> Mixed, incl. Polysaccharide pyruvyl transferase, and Protein of unknown function (DUF3040)
GCA_000715605_03868 (Hypothetical protein); GCA_000715605_03869 (Hypothetical protein); GCA_000715605_03870 (Hypothetical protein); GCA_000715605_03871 (Hypothetical protein); GCA_000715605_03872 (Hypothetical protein); GCA_000715605_03873 (Hypothetical protein); GCA_000715605_03874 (Hypothetical protein); GCA_000715605_03875 (Hypothetical protein) -> Uncharacterized
GCA_000715605_01271 (Hypothetical protein); GCA_000715605_01273 (Hypothetical protein); GCA_000715605_01274 (Hypothetical protein); GCA_000715605_01275 (Hypothetical protein); GCA_000715605_01276 (Hypothetical protein) -> Mixed, incl. Protein phosphorylation
GCA_000715605_06990 (Hypothetical protein); GCA_000715605_06991 (Hypothetical protein); GCA_000715605_06992 (Hypothetical protein); GCA_000715605_06993 (Hypothetical protein); GCA_000715605_06994 (Hypothetical protein) -> Uncharacterized
GCA_000715605_09825 (Hypothetical protein); GCA_000715605_09826 (Hypothetical protein); GCA_000715605_09827 (Hypothetical protein); GCA_000715605_09828 (Hypothetical protein); GCA_000715605_09829 (Hypothetical protein) -> Uncharacterized
yciC (Putative metal chaperone YciC); GCA_000715605_02616 (Hypothetical protein); lspA (Lipoprotein signal peptidase); yocK_1 (General stress protein 16O); map-1_2 (Methionine aminopeptidase 1); yocK_2 (General stress protein 16O) -> Prokaryotic dksA/traR C4-type zinc finger, and Cobalamin synthesis protein cobW C-terminal domain
GCA_000715605_00452 (Hypothetical protein); GCA_000715605_00453 (Hypothetical protein); GCA_000715605_00454 (Hypothetical protein); GCA_000715605_00455 (Hypothetical protein); GCA_000715605_00456 (Hypothetical protein) -> Uncharacterized
GCA_000715605_00835 (Hypothetical protein); GCA_000715605_00836 (Hypothetical protein); GCA_000715605_00837 (Hypothetical protein); GCA_000715605_00838 (Hypothetical protein); GCA_000715605_00839 (Hypothetical protein) -> Uncharacterized
GCA_000715605_05336 (Hypothetical protein); GCA_000715605_05337 (Hypothetical protein); GCA_000715605_05339 (Hypothetical protein); GCA_000715605_05340 (Hypothetical protein); GCA_000715605_05342 (Hypothetical protein); GCA_000715605_05343 (Hypothetical protein); GCA_000715605_05344 (Hypothetical protein) -> Uncharacterized
GCA_000715605_00537 (Hypothetical protein); GCA_000715605_00538 (Hypothetical protein); GCA_000715605_00539 (Hypothetical protein); GCA_000715605_00540 (Hypothetical protein); GCA_000715605_00541 (Hypothetical protein); GCA_000715605_00542 (Hypothetical protein) -> Uncharacterized
dnaK_1 (Chaperone protein DnaK); grpE_1 (Protein GrpE); dnaJ1 (Chaperone protein DnaJ 1); hspR_1 (Putative heat shock protein HspR); clpB_1 (Chaperone protein ClpB); groL2 (60 kDa chaperonin 2); trxA_1 (Thioredoxin 1); trxB_1 (Thioredoxin reductase); trxA_2 (Thioredoxin); trxA_3 (Thioredoxin); GCA_000715605_02379 (Hypothetical protein); dnaK_2 (Chaperone protein DnaK); trxB_2 (Thioredoxin reductase); groS (10 kDa chaperonin); groL1 (60 kDa chaperonin 1); groS1 (10 kDa chaperonin 1); adhT_1 (Alcohol dehydrogenase); GCA_000715605_04003 (Hypothetical protein); clpC1_1 (ATP-dependent Clp protease ATP-binding subunit ClpC1); lon_1 (Lon protease); ahpD_1 (Alkyl hydroperoxide reductase AhpD); GCA_000715605_04308 (Alkyl hydroperoxide reductase subunit C); oxyR_2 (Putative hydrogen peroxide-inducible genes activator); msrA (Peptide methionine sulfoxide reductase MsrA); htpG (Chaperone protein HtpG); trxC_1 (Putative thioredoxin 2); GCA_000715605_05107 (Hypothetical protein); clpC1_2 (ATP-dependent Clp protease ATP-binding subunit ClpC1); dnaJ2 (Chaperone protein DnaJ 2); hrcA (Heat-inducible transcription repressor HrcA); msrB (Peptide methionine sulfoxide reductase MsrB); clpP2_1 (ATP-dependent Clp protease proteolytic subunit 2); clpP1_1 (ATP-dependent Clp protease proteolytic subunit 1); hspA_1 (Spore protein SP21); trxB_3 (Thioredoxin reductase); GCA_000715605_06549 (Hypothetical protein); GCA_000715605_06550 (Thioredoxin C-1); clpB_2 (Chaperone protein ClpB); cbpM (Chaperone modulatory protein CbpM); cbpA (Curved DNA-binding protein); grpE_2 (Protein GrpE); dnaK2 (Chaperone protein dnaK2); cdaR_2 (Carbohydrate diacid regulator); GCA_000715605_06859 (Hypothetical protein); clpP2_2 (ATP-dependent Clp protease proteolytic subunit 2); trxC_2 (Putative thioredoxin 2); GCA_000715605_07771 (Putative glutaredoxin.1); clpP1_2 (ATP-dependent Clp protease proteolytic subunit 1); clpP2_3 (ATP-dependent Clp protease proteolytic subunit 2); clpX (ATP-dependent Clp protease ATP-binding subunit ClpX); clpC (ATP-dependent Clp protease ATP-binding subunit ClpC); trxA_4 (Thioredoxin); dnaK_3 (Chaperone protein DnaK); bca (Bromoperoxidase-catalase); perR (Peroxide-responsive repressor PerR); clpC1_3 (ATP-dependent Clp protease ATP-binding subunit ClpC1); clpC1_4 (ATP-dependent Clp protease ATP-binding subunit ClpC1) -> Mixed, incl. Protein folding, and Disulfide oxidoreductase activity
dnaK_1 (Chaperone protein DnaK); grpE_1 (Protein GrpE); dnaJ1 (Chaperone protein DnaJ 1); hspR_1 (Putative heat shock protein HspR); clpB_1 (Chaperone protein ClpB); groL2 (60 kDa chaperonin 2); dnaK_2 (Chaperone protein DnaK); groS (10 kDa chaperonin); groL1 (60 kDa chaperonin 1); groS1 (10 kDa chaperonin 1); adhT_1 (Alcohol dehydrogenase); GCA_000715605_04003 (Hypothetical protein); clpC1_1 (ATP-dependent Clp protease ATP-binding subunit ClpC1); lon_1 (Lon protease); htpG (Chaperone protein HtpG); GCA_000715605_05107 (Hypothetical protein); clpC1_2 (ATP-dependent Clp protease ATP-binding subunit ClpC1); dnaJ2 (Chaperone protein DnaJ 2); hrcA (Heat-inducible transcription repressor HrcA); clpP2_1 (ATP-dependent Clp protease proteolytic subunit 2); clpP1_1 (ATP-dependent Clp protease proteolytic subunit 1); hspA_1 (Spore protein SP21); GCA_000715605_06549 (Hypothetical protein); GCA_000715605_06550 (Thioredoxin C-1); clpB_2 (Chaperone protein ClpB); cbpM (Chaperone modulatory protein CbpM); cbpA (Curved DNA-binding protein); grpE_2 (Protein GrpE); dnaK2 (Chaperone protein dnaK2); cdaR_2 (Carbohydrate diacid regulator); GCA_000715605_06859 (Hypothetical protein); clpP2_2 (ATP-dependent Clp protease proteolytic subunit 2); clpP1_2 (ATP-dependent Clp protease proteolytic subunit 1); clpP2_3 (ATP-dependent Clp protease proteolytic subunit 2); clpX (ATP-dependent Clp protease ATP-binding subunit ClpX); clpC (ATP-dependent Clp protease ATP-binding subunit ClpC); dnaK_3 (Chaperone protein DnaK); clpC1_3 (ATP-dependent Clp protease ATP-binding subunit ClpC1); clpC1_4 (ATP-dependent Clp protease ATP-binding subunit ClpC1) -> Protein folding, and Protein quality control for misfolded or incompletely synthesized proteins
dnaK_1 (Chaperone protein DnaK); grpE_1 (Protein GrpE); dnaJ1 (Chaperone protein DnaJ 1); hspR_1 (Putative heat shock protein HspR); clpB_1 (Chaperone protein ClpB); groL2 (60 kDa chaperonin 2); dnaK_2 (Chaperone protein DnaK); groS (10 kDa chaperonin); groL1 (60 kDa chaperonin 1); groS1 (10 kDa chaperonin 1); lon_1 (Lon protease); htpG (Chaperone protein HtpG); dnaJ2 (Chaperone protein DnaJ 2); hrcA (Heat-inducible transcription repressor HrcA); clpP2_1 (ATP-dependent Clp protease proteolytic subunit 2); clpP1_1 (ATP-dependent Clp protease proteolytic subunit 1); hspA_1 (Spore protein SP21); GCA_000715605_06549 (Hypothetical protein); GCA_000715605_06550 (Thioredoxin C-1); clpB_2 (Chaperone protein ClpB); cbpM (Chaperone modulatory protein CbpM); cbpA (Curved DNA-binding protein); grpE_2 (Protein GrpE); dnaK2 (Chaperone protein dnaK2); cdaR_2 (Carbohydrate diacid regulator); GCA_000715605_06859 (Hypothetical protein); clpP2_2 (ATP-dependent Clp protease proteolytic subunit 2); clpP1_2 (ATP-dependent Clp protease proteolytic subunit 1); clpP2_3 (ATP-dependent Clp protease proteolytic subunit 2); clpX (ATP-dependent Clp protease ATP-binding subunit ClpX); clpC (ATP-dependent Clp protease ATP-binding subunit ClpC); dnaK_3 (Chaperone protein DnaK); clpC1_3 (ATP-dependent Clp protease ATP-binding subunit ClpC1); clpC1_4 (ATP-dependent Clp protease ATP-binding subunit ClpC1) -> Chaperone, and Protein quality control for misfolded or incompletely synthesized proteins
